EMBL GEMs Shewanella colwelliana ATCC 39565: Transport, Outer Membrane Porin
Organism: Shewanella colwelliana ATCC 39565
191 reactions and 5 genes.
The model file names no subsystems; reactions are grouped by the subsystem or pathway that their identifiers have in BiGG, VMH, KEGG or MetaCyc, so a group may be only a fragment of its pathway.

1. 23cAMP transport via diffusion (extracellular to periplasm) (23CAMPtex)
   2',3'-Cyclic AMP [extracellular space] <=> 2',3'-Cyclic AMP [periplasm]
   Genes: WP_028765533.1

2. 23cCMP transport via diffusion (extracellular to periplasm) (23CCMPtex)
   2',3'-Cyclic CMP [extracellular space] <=> 2',3'-Cyclic CMP [periplasm]
   Genes: WP_028765533.1

3. 23cGMP transport via diffusion (extracellular to periplasm) (23CGMPtex)
   2',3'-Cyclic GMP [extracellular space] <=> 2',3'-Cyclic GMP [periplasm]
   Genes: WP_028765533.1

4. 23cUMP transport via diffusion (extracellular to periplasm) (23CUMPtex)
   2',3'-Cyclic UMP [extracellular space] <=> 2',3'-Cyclic UMP [periplasm]
   Genes: WP_028765533.1

5. D Glycerate 2 phosphate transport via diffusion extracellular to periplasm (2PGtex)
   D-Glycerate 2-phosphate [extracellular space] <=> D-Glycerate 2-phosphate [periplasm]
   Genes: WP_028765145.1 or WP_028765533.1

6. Dihydroxyphenylacetaldehyde transport via diffusion (extracellular to periplasm) (34dhpactex)
   3,4-Dihydroxyphenylacetaldehyde [extracellular space] <=> 3,4-Dihydroxyphenylacetaldehyde [periplasm]
   Genes: WP_028765533.1

7. 3AMP transport via diffusion (extracellular to periplasm) (3AMPtex)
   3'-AMP [extracellular space] <=> 3'-AMP [periplasm]
   Genes: WP_028765533.1

8. 3CMP transport via diffusion (extracellular to periplasm) (3CMPtex)
   3'-cmp [extracellular space] <=> 3'-cmp [periplasm]
   Genes: WP_028765533.1

9. 3GMP transport via diffusion (extracellular to periplasm) (3GMPtex)
   3'-GMP [extracellular space] <=> 3'-GMP [periplasm]
   Genes: WP_028765533.1

10. 3 hydroxyphenylacetic acid transport via diffusion extracellular to periplasm (3hoxpactex)
   3 Hydroxyphenylacetic acid [extracellular space] <=> 3 Hydroxyphenylacetic acid [periplasm]
   Genes: WP_028765145.1 or WP_028765533.1

11. LalaDgluMdap (tripeptide) transport via diffusion (extracellular to periplasm) (3PEPTtex)
   L-alanine-D-glutamate-meso-2,6-diaminoheptanedioate [extracellular space] <=> L-alanine-D-glutamate-meso-2,6-diaminoheptanedioate [periplasm]
   Genes: WP_028765533.1

12. 3 Phospho D glycerate transport via diffusion extracellular to periplasm (3PGtex)
   3-Phospho-D-glycerate [extracellular space] <=> 3-Phospho-D-glycerate [periplasm]
   Genes: WP_028765145.1 or WP_028765533.1

13. 3UMP transport via diffusion (extracellular to periplasm) (3UMPtex)
   3'-UMP [extracellular space] <=> 3'-UMP [periplasm]
   Genes: WP_028765533.1

14. LalaDgluMdapDala (pentapeptide) transport via diffusion (extracellular to periplasm) (4PEPTtex)
   L-alanine-D-glutamate-meso-2,6-diaminoheptanedioate-D-alanine [extracellular space] <=> L-alanine-D-glutamate-meso-2,6-diaminoheptanedioate-D-alanine [periplasm]
   Genes: WP_028765533.1

15. 5-Methylthio-D-ribose transport via proton diffusion (extracellular to periplasm) (5MTRtex)
   5-Methylthio-D-ribose [extracellular space] <=> 5-Methylthio-D-ribose [periplasm]
   Genes: WP_028765533.1

16. 4-aminobutyrate transport via diffusion (extracellular to periplasm) (ABUTtex)
   4-Aminobutanoate [extracellular space] <=> 4-Aminobutanoate [periplasm]
   Genes: WP_028765533.1

17. Acetaldehyde transport via diffusion (extracellular to periplasm) (ACALDtex)
   Acetaldehyde [extracellular space] <=> Acetaldehyde [periplasm]
   Genes: WP_028765533.1

18. N-acetyl-D-galactosamine 1-phosphate transport via diffusion (extracellular to periplasm) (ACGAL1Ptex)
   N-Acetyl-D-galactosamine 1-phosphate [extracellular space] <=> N-Acetyl-D-galactosamine 1-phosphate [periplasm]
   Genes: WP_028765533.1

19. N-acetyl-D-glucosamine 1-phosphate transport via diffusion (extracellular to periplasm) (ACGAM1Ptex)
   N-Acetyl-D-glucosamine 1-phosphate [extracellular space] <=> N-Acetyl-D-glucosamine 1-phosphate [periplasm]
   Genes: WP_028765533.1

20. N-Acetyl-D-glucosamine transport via diffusion (extracellular to periplasm) (ACGAtex)
   N-Acetyl-D-glucosamine [extracellular space] <=> N-Acetyl-D-glucosamine [periplasm]
   Genes: WP_028765533.1

21. Cisaconitat transport via diffusion extracellular to periplasm (ACONCtex)
   Cis-Aconitate [extracellular space] <=> Cis-Aconitate [periplasm]
   Genes: WP_028765145.1 or WP_028765533.1

22. O-Acetyl-L-serine transport via diffusion (extracellular to periplasm) (ACSERtex)
   O-Acetyl-L-serine [extracellular space] <=> O-Acetyl-L-serine [periplasm]
   Genes: WP_028765533.1

23. Acetate transport via diffusion (extracellular to periplasm) (ACtex)
   Acetate [extracellular space] <=> Acetate [periplasm]
   Genes: WP_028762359.1 or WP_028764926.1 or WP_028765533.1

24. Adenine transport via diffusion (extracellular to periplasm) (ADEtex)
   Adenine [extracellular space] <=> Adenine [periplasm]
   Genes: WP_028765533.1

25. Agmatine transport via diffusion (extracellular to periplasm) (AGMtex)
   Agmatine [extracellular space] <=> Agmatine [periplasm]
   Genes: WP_028765533.1

26. D-alanyl-D-alanine (DalaDala) transport via diffusion (extracellular to periplasm) (ALAALAtex)
   D-Alanyl-D-alanine [extracellular space] <=> D-Alanyl-D-alanine [periplasm]
   Genes: WP_028765533.1

27. L-alanine transport via diffusion (extracellular to periplasm) (ALAtex)
   L-Alanine [extracellular space] <=> L-Alanine [periplasm]
   Genes: WP_028765533.1

28. Allantoin transport via diffusion (extracellular to periplasm) (ALLTNtex)
   Allantoin [extracellular space] <=> Allantoin [periplasm]
   Genes: WP_028765533.1

29. AMP transport via diffusion (extracellular to periplasm) (AMPtex)
   AMP [extracellular space] <=> AMP [periplasm]
   Genes: WP_028765533.1

30. GlcNAc-anhMurNAc transport via diffusion (extracellular to periplasm) (ANHGMtex)
   N-Acetyl-D-glucosamine(anhydrous)N-Acetylmuramic acid [extracellular space] <=> N-Acetyl-D-glucosamine(anhydrous)N-Acetylmuramic acid [periplasm]
   Genes: WP_028765533.1

31. L-arabinose transport via diffusion (extracellular to periplasm) (ARBtex)
   L-Arabinose [extracellular space] <=> L-Arabinose [periplasm]
   Genes: WP_028765533.1

32. L-arginine transport via diffusion (extracellular to periplasm) (ARGtex)
   L-Arginine [extracellular space] <=> L-Arginine [periplasm]
   Genes: WP_028765533.1

33. L-asparagine transport via diffusion (extracellular to periplasm) (ASNtex)
   L-Asparagine [extracellular space] <=> L-Asparagine [periplasm]
   Genes: WP_028765533.1

34. Arsenite transport via diffusion (extracellular to periplasm) (ASO3tex)
   Arsenite [extracellular space] <=> Arsenite [periplasm]
   Genes: WP_028765533.1

35. L-aspartate transport via diffusion (extracellular to periplasm) (ASPtex)
   L-Aspartate [extracellular space] <=> L-Aspartate [periplasm]
   Genes: WP_028765533.1

36. Butyrate transport via diffusion (extracellular to periplasm) (BUTtex)
   Butyrate (n-C4:0) [extracellular space] <=> Butyrate (n-C4:0) [periplasm]
   Genes: WP_028762359.1 or WP_028764926.1 or WP_028765533.1

37. Calcium (Ca+2) transport via diffusion (extracellular to periplasm) (CA2tex), EC 3.6.3.8
   Calcium [extracellular space] <=> Calcium [periplasm]
   Genes: WP_028762359.1 or WP_028764926.1 or WP_028765533.1

38. Cadmium (Cd+2) transport via diffusion (extracellular to periplasm) (CD2tex)
   Cadmium [extracellular space] <=> Cadmium [periplasm]
   Genes: WP_028762359.1 or WP_028764926.1 or WP_028765533.1

39. L-Cysteinylglycine transport via diffusion (extracellular to periplasm) (CGLYtex)
   Cys-Gly [extracellular space] <=> Cys-Gly [periplasm]
   Genes: WP_028765533.1

40. Choline transport via diffusion (extracellular to periplasm) (CHLtex)
   Choline [extracellular space] <=> Choline [periplasm]
   Genes: WP_028765533.1

41. Chitobiose transport via diffusion (extracellular to periplasm) (CHTBStex)
   N,N'-diacetylchitobiose [extracellular space] <=> N,N'-diacetylchitobiose [periplasm]
   Genes: WP_028765533.1

42. Cellobiose transport transport via diffusion extracellular to periplasm (CLBtex)
   Cellobiose [extracellular space] <=> Cellobiose [periplasm]
   Genes: WP_028765145.1 or WP_028765533.1

43. Cellobiose transport via permease (CLBtpp)
   Cellobiose [periplasm] => Cellobiose [cytosol]

44. Chloride (Cl-1) transport via diffusion (extracellular to periplasm) (CLtex)
   Chloride [extracellular space] <=> Chloride [periplasm]
   Genes: WP_028762359.1 or WP_028764926.1 or WP_028765533.1

45. CMP transport via diffusion (extracellular to periplasm) (CMPtex)
   CMP [extracellular space] <=> CMP [periplasm]
   Genes: WP_028765533.1

46. Chloramphenicol transport via diffusion (extracellular to periplasm) (CMtex)
   Chloramphenicol [extracellular space] <=> Chloramphenicol [periplasm]
   Genes: WP_028765533.1

47. CO2 transport via diffusion (extracellular to periplasm) (CO2tex)
   CO2 [extracellular space] <=> CO2 [periplasm]
   Genes: WP_028762359.1 or WP_028764926.1 or WP_028765533.1

48. Cobalt (Co+2) transport via diffusion (extracellular to periplasm) (COBALT2tex)
   Co2+ [extracellular space] <=> Co2+ [periplasm]
   Genes: WP_028762359.1 or WP_028764926.1 or WP_028765533.1

49. Copper (Cu+2) transport via diffusion (extracellular to periplasm) (CU2tex)
   Cu2+ [extracellular space] <=> Cu2+ [periplasm]
   Genes: WP_028762359.1 or WP_028764926.1 or WP_028765533.1

50. Cyanide transport via diffusion (extracellular to periplasm) (CYANtex)
   Hydrogen cyanide [extracellular space] <=> Hydrogen cyanide [periplasm]
   Genes: WP_028765533.1

51. L-cysteine transport via diffusion (extracellular to periplasm) (CYStex)
   L-Cysteine [extracellular space] <=> L-Cysteine [periplasm]
   Genes: WP_028765533.1

52. Cytidine transport via diffusion (extracellular to periplasm) (CYTDtex)
   Cytidine [extracellular space] <=> Cytidine [periplasm]
   Genes: WP_028765533.1

53. D-Alanine transport via diffusion (extracellular to periplasm) (DALAtex)
   D-Alanine [extracellular space] <=> D-Alanine [periplasm]
   Genes: WP_028765533.1

54. DAMP transport via diffusion (extracellular to periplasm) (DAMPtex)
   DAMP [extracellular space] <=> DAMP [periplasm]
   Genes: WP_028765533.1

55. D-arabinose transport via diffusion (extracellular to periplasm) (DARBtex)
   D Arabinose [extracellular space] <=> D Arabinose [periplasm]
   Genes: WP_028765145.1 or WP_028765533.1

56. Decanoate transport via diffusion (extracellular to periplasm) (DCAtex)
   Decanoate (n-C10:0) [extracellular space] <=> Decanoate (n-C10:0) [periplasm]
   Genes: WP_028765533.1

57. DCMP transport via diffusion (extracellular to periplasm) (DCMPtex)
   DCMP [extracellular space] <=> DCMP [periplasm]
   Genes: WP_028765533.1

58. DGMP transport via diffusion (extracellular to periplasm) (DGMPtex)
   DGMP [extracellular space] <=> DGMP [periplasm]
   Genes: WP_028765533.1

59. Deoxyguanosine transport via diffusion (extracellular to periplasm) (DGSNtex)
   Deoxyguanosine [extracellular space] <=> Deoxyguanosine [periplasm]
   Genes: WP_028765533.1

60. Dihydroxyacetone transport via diffusion (extracellular to periplasm) (DHAtex)
   Dihydroxyacetone [extracellular space] <=> Dihydroxyacetone [periplasm]
   Genes: WP_028765533.1

61. DIMP transport via diffusion (extracellular to periplasm) (DIMPtex)
   DIMP [extracellular space] <=> DIMP [periplasm]
   Genes: WP_028765533.1

62. Deoxyinosine transport via diffusion (extracellular to periplasm) (DINStex)
   Deoxyinosine [extracellular space] <=> Deoxyinosine [periplasm]
   Genes: WP_028765533.1

63. Dimethyl sulfoxide transport via diffusion (extracellular to periplasm) (DMSOtex)
   Dimethyl sulfoxide [extracellular space] <=> Dimethyl sulfoxide [periplasm]
   Genes: WP_028765533.1

64. Dimethyl sulfide transport via diffusion (extracellular to periplasm) (DMStex)
   Dimethyl sulfide [extracellular space] <=> Dimethyl sulfide [periplasm]
   Genes: WP_028765533.1

65. Dopamine transport via diffusion (extracellular to periplasm) (DOPAtex)
   Dopamine [extracellular space] <=> Dopamine [periplasm]
   Genes: WP_028765533.1

66. Doxorubicin transport via diffusion (extracellular to periplasm) (DOXRBCNtex)
   Doxorubicin [extracellular space] <=> Doxorubicin [periplasm]
   Genes: WP_028765533.1

67. Deoxyribose transport via diffusion extracellular to periplasm (DRIBtex)
   Deoxyribose [extracellular space] <=> Deoxyribose [periplasm]
   Genes: WP_028765145.1 or WP_028765533.1

68. DTMP transport via diffusion (extracellular to periplasm) (DTMPtex)
   DTMP [extracellular space] <=> DTMP [periplasm]
   Genes: WP_028765533.1

69. DUMP transport via diffusion (extracellular to periplasm) (DUMPtex)
   DUMP [extracellular space] <=> DUMP [periplasm]
   Genes: WP_028765533.1

70. Ethanol transport via diffusion (extracellular to periplasm) (ETOHtex)
   Ethanol [extracellular space] <=> Ethanol [periplasm]
   Genes: WP_028762359.1 or WP_028764926.1 or WP_028765533.1

71. Formaldehyde transport via diffusion (extracellular to periplasm) (FALDtex)
   Formaldehyde [extracellular space] <=> Formaldehyde [periplasm]
   Genes: WP_028765533.1

72. Iron (II) transport via diffusion (extracellular to periplasm) (FE2tex)
   Fe2+ [extracellular space] <=> Fe2+ [periplasm]
   Genes: WP_028762359.1 or WP_028764926.1 or WP_028765533.1

73. Iron (III) transport via diffusion (extracellular to periplasm) (FE3tex)
   Fe3+ [extracellular space] <=> Fe3+ [periplasm]
   Genes: WP_028762359.1 or WP_028764926.1 or WP_028765533.1

74. Formamide transport via diffusion extracellular to periplasm (FOAMtex)
   Formamide [extracellular space] <=> Formamide [periplasm]
   Genes: WP_028765145.1 or WP_028765533.1

75. Formate transport via diffusion (extracellular to periplasm) (FORtex)
   Formate [extracellular space] <=> Formate [periplasm]
   Genes: WP_028762359.1 or WP_028764926.1 or WP_028765533.1

76. D-fructose transport via diffusion (extracellular to periplasm) (FRUtex)
   D-Fructose [extracellular space] <=> D-Fructose [periplasm]
   Genes: WP_028765533.1

77. L-fucose transport via diffusion (extracellular to periplasm) (FUCtex)
   L-Fucose [extracellular space] <=> L-Fucose [periplasm]
   Genes: WP_028765533.1

78. Fumarate transport via diffusion (extracellular to periplasm) (FUMtex)
   Fumarate [extracellular space] <=> Fumarate [periplasm]
   Genes: WP_028765533.1

79. Fusidic acid transport via diffusion (extracellular to periplasm) (FUSAtex)
   Fusidic acid [extracellular space] <=> Fusidic acid [periplasm]
   Genes: WP_028765533.1

80. D-glucose 1-phosphate transport via diffusion (G1Ptex)
   D-Glucose 1-phosphate [extracellular space] <=> D-Glucose 1-phosphate [periplasm]
   Genes: WP_028765533.1

81. Glycero-3-phosphocholine transport via diffusion (extracellular to periplasm) (G3PCtex)
   Sn-Glycero-3-phosphocholine [extracellular space] <=> Sn-Glycero-3-phosphocholine [periplasm]
   Genes: WP_028765533.1

82. Glycero-3-phosphoethanolamine transport via diffusion (extracellular to periplasm) (G3PEtex)
   Sn-Glycero-3-phosphoethanolamine [extracellular space] <=> Sn-Glycero-3-phosphoethanolamine [periplasm]
   Genes: WP_028765533.1

83. Glycerophoglycerol transport via diffusion (extracellular to periplasm) (G3PGtex)
   Glycerophosphoglycerol [extracellular space] <=> Glycerophosphoglycerol [periplasm]
   Genes: WP_028765533.1

84. Glycero-3-phospho-1-inositol transport via diffusion (extracellular to periplasm) (G3PItex)
   Sn-Glycero-3-phospho-1-inositol [extracellular space] <=> Sn-Glycero-3-phospho-1-inositol [periplasm]
   Genes: WP_028765533.1

85. Glycerophosphserine transport via diffusion (extracellular to periplasm) (G3PStex)
   Glycerophosphoserine [extracellular space] <=> Glycerophosphoserine [periplasm]
   Genes: WP_028765533.1

86. D-galactose 1-phosphate transport via diffusion (extracellular to periplasm) (GAL1Ptex)
   Alpha-D-Galactose 1-phosphate [extracellular space] <=> Alpha-D-Galactose 1-phosphate [periplasm]
   Genes: WP_028765533.1

87. Beta D-galactose transport via diffusion (extracellular to periplasm) (GALBDtex)
   Beta D-Galactose [extracellular space] <=> Beta D-Galactose [periplasm]
   Genes: WP_028765533.1

88. D-galactose transport via diffusion (extracellular to periplasm) (GALtex)
   D-Galactose [extracellular space] <=> D-Galactose [periplasm]
   Genes: WP_028765533.1

89. D-gluconate transport via diffusion (extracellular to periplasm) (GLCNtex)
   D-Gluconate [extracellular space] <=> D-Gluconate [periplasm]
   Genes: WP_028765533.1

90. Glucose transport via diffusion (extracellular to periplasm) (GLCtex)
   D-Glucose [extracellular space] <=> D-Glucose [periplasm]
   Genes: WP_028765533.1

91. D-glucuronate 1-phosphate transport via diffusion (extracellular to periplasm) (GLCUR1Ptex)
   D-Glucuronate 1-phosphate [extracellular space] <=> D-Glucuronate 1-phosphate [periplasm]
   Genes: WP_028765533.1

92. D-glucuronat transport via diffusion (extracellular to periplasm) (GLCURtex)
   D-Glucuronate [extracellular space] <=> D-Glucuronate [periplasm]
   Genes: WP_028762359.1 or WP_028764926.1 or WP_028765533.1

93. L-glutamine transport via diffusion (extracellular to periplasm) (GLNtex)
   L-Glutamine [extracellular space] <=> L-Glutamine [periplasm]
   Genes: WP_028765533.1

94. L-glutamate transport via diffusion (extracellular to periplasm) (GLUtex)
   L-Glutamate [extracellular space] <=> L-Glutamate [periplasm]
   Genes: WP_028765533.1

95. Glycine betaine transport via diffusion (extracellular to periplasm) (GLYBtex)
   Glycine betaine [extracellular space] <=> Glycine betaine [periplasm]
   Genes: WP_028765533.1

96. Glycerol-2-phosphate transport via diffusion (extracellular to periplasm) (GLYC2Ptex)
   Glycerol 2-phosphate [extracellular space] <=> Glycerol 2-phosphate [periplasm]
   Genes: WP_028765533.1

97. Glycerol-3-phosphate transport via diffusion (extracellular to periplasm) (GLYC3Ptex)
   Glycerol 3-phosphate [extracellular space] <=> Glycerol 3-phosphate [periplasm]
   Genes: WP_028765533.1

98. D-glycerate transport via diffusion (extracellular to periplasm) (GLYCAtex)
   (R)-Glycerate [extracellular space] <=> (R)-Glycerate [periplasm]
   Genes: WP_028765533.1

99. Glycolate transport via diffusion (extracellular to periplasm) (GLYCLTtex)
   Glycolate [extracellular space] <=> Glycolate [periplasm]
   Genes: WP_028765533.1

100. Glycerol transport via diffusion (extracellular to periplasm) (GLYCtex)
   Glycerol [extracellular space] <=> Glycerol [periplasm]
   Genes: WP_028762359.1 or WP_028764926.1 or WP_028765533.1

101. Glycine transport via diffusion (extracellular to periplasm) (GLYtex)
   Glycine [extracellular space] <=> Glycine [periplasm]
   Genes: WP_028765533.1

102. GMP transport via diffusion (extracellular to periplasm) (GMPtex)
   GMP [extracellular space] <=> GMP [periplasm]
   Genes: WP_028765533.1

103. Guanosine transport via diffusion (extracellular to periplasm) (GSNtex)
   Guanosine [extracellular space] <=> Guanosine [periplasm]
   Genes: WP_028765533.1

104. Glutathione transport via diffusion (extracellular to periplasm) (GTHRDtex)
   Reduced glutathione [extracellular space] <=> Reduced glutathione [periplasm]
   Genes: WP_028765533.1

105. Hydrogen peroxide transport via diffusion (external) (H2O2tex)
   Hydrogen peroxide [extracellular space] <=> Hydrogen peroxide [periplasm]
   Genes: WP_028765533.1

106. H2O transport via diffusion (extracellular to periplasm) (H2Otex)
   H2O [extracellular space] <=> H2O [periplasm]
   Genes: WP_028762359.1 or WP_028762778.1 or WP_028764926.1 or WP_028765533.1 (can also be spontaneous)

107. H2s transport via diffusion (extracellular to periplasm) (H2Stex)
   Hydrogen sulfide [extracellular space] <=> Hydrogen sulfide [periplasm]
   Genes: WP_028765533.1

108. Hydrogen transport via diffusion (extracellular to periplasm) (H2tex)
   H2 [extracellular space] <=> H2 [periplasm]
   Genes: WP_028762359.1 or WP_028764926.1 or WP_028765533.1

109. 3-hydroxycinnamic acid transport via diffusion (extracellular to periplasm) (HCINNMtex)
   3-hydroxycinnamic acid [extracellular space] <=> 3-hydroxycinnamic acid [periplasm]
   Genes: WP_028765533.1

110. Mercury (Hg+2) transport via diffusion (extracellular to periplasm) (HG2tex)
   Hg2+ [extracellular space] <=> Hg2+ [periplasm]
   Genes: WP_028765533.1

111. L-histidine transport via diffusion (extracellular to periplasm) (HIStex)
   L-Histidine [extracellular space] <=> L-Histidine [periplasm]
   Genes: WP_028765533.1

112. L-homoserine transport via diffusion (extracellular to periplasm) (HOMtex)
   L-Homoserine [extracellular space] <=> L-Homoserine [periplasm]
   Genes: WP_028765533.1

113. Proton transport via diffusion (extracellular to periplasm) (Htex)
   H+ [extracellular space] <=> H+ [periplasm]
   Genes: WP_028762359.1 or WP_028764926.1 or WP_028765533.1

114. Hexanoate transport via diffusion (extracellular to periplasm) (HXAtex)
   Hexanoate (n-C6:0) [extracellular space] <=> Hexanoate (n-C6:0) [periplasm]
   Genes: WP_028765533.1

115. Hypoxanthine transport via diffusion (extracellular to periplasm) (HYXNtex)
   Hypoxanthine [extracellular space] <=> Hypoxanthine [periplasm]
   Genes: WP_028762359.1 or WP_028764926.1 or WP_028765533.1

116. Citrate transport via diffusion extracellular to periplasm (ICITtex)
   Isocitrate [extracellular space] <=> Isocitrate [periplasm]
   Genes: WP_028765145.1 or WP_028765533.1

117. L-isoleucine transport via diffusion (extracellular to periplasm) (ILEtex)
   L-Isoleucine [extracellular space] <=> L-Isoleucine [periplasm]
   Genes: WP_028762359.1 or WP_028764926.1 or WP_028765533.1

118. IMP transport via diffusion (extracellular to periplasm) (IMPtex)
   IMP [extracellular space] <=> IMP [periplasm]
   Genes: WP_028765533.1

119. Indole transport via diffusion (extracellular to periplasm) (INDOLEtex)
   Indole [extracellular space] <=> Indole [periplasm]
   Genes: WP_028765533.1

120. Inositol transport via diffusion (extracellular to periplasm) (INSTtex)
   Myo-Inositol [extracellular space] <=> Myo-Inositol [periplasm]
   Genes: WP_028765533.1

121. Potassium transport via diffusion (extracellular to periplasm) (Ktex)
   Potassium [extracellular space] <=> Potassium [periplasm]
   Genes: WP_028762359.1 or WP_028764926.1 or WP_028765533.1

122. L-alanyl-D-glutamate transport via diffusion (extracellular to periplasm) (LALADGLUtex)
   L-alanine-D-glutamate [extracellular space] <=> L-alanine-D-glutamate [periplasm]
   Genes: WP_028765533.1

123. L-alanyl-L-glutamate transport via diffusion (extracellular to periplasm) (LALALGLUtex)
   L-alanine-L-glutamate [extracellular space] <=> L-alanine-L-glutamate [periplasm]
   Genes: WP_028765533.1

124. Lactose transport via diffusion (extracellular to periplasm) (LCTStex)
   Lactose [extracellular space] <=> Lactose [periplasm]
   Genes: WP_028765533.1

125. L-leucine transport via diffusion (extracellular to periplasm) (LEUtex)
   L-Leucine [extracellular space] <=> L-Leucine [periplasm]
   Genes: WP_028762359.1 or WP_028764926.1 or WP_028765533.1

126. L-lysine transport via diffusion (extracellular to periplasm) (LYStex)
   L-Lysine [extracellular space] <=> L-Lysine [periplasm]
   Genes: WP_028762359.1 or WP_028764926.1 or WP_028765533.1

127. Malate transport via diffusion (extracellular to periplasm) (MALtex)
   L-Malate [extracellular space] <=> L-Malate [periplasm]
   Genes: WP_028765533.1

128. Melibiose transport via diffusion (extracellular to periplasm) (MELIBtex)
   Melibiose [extracellular space] <=> Melibiose [periplasm]
   Genes: WP_028765533.1

129. Methanol transport via diffusion (extracellular to periplasm) (MEOHtex)
   Methanol [extracellular space] <=> Methanol [periplasm]
   Genes: WP_028762359.1 or WP_028764926.1 or WP_028765533.1

130. Magnesium (Mg+2) transport via diffusion (extracellular to periplasm) (MG2tex)
   Magnesium [extracellular space] <=> Magnesium [periplasm]
   Genes: WP_028762359.1 or WP_028764926.1 or WP_028765533.1

131. Minocycline transport via diffusion (extracellular to periplasm) (MINCYCtex)
   Minocycline [extracellular space] <=> Minocycline [periplasm]
   Genes: WP_028765533.1

132. Manganese (Mn+2) transport via diffusion (extracellular to periplasm) (MNtex)
   Mn2+ [extracellular space] <=> Mn2+ [periplasm]
   Genes: WP_028762359.1 or WP_028764926.1 or WP_028765533.1

133. Molybdate transport via diffusion (extracellular to periplasm) (MOBDtex)
   Molybdate [extracellular space] <=> Molybdate [periplasm]
   Genes: WP_028762359.1 or WP_028764926.1 or WP_028765533.1

134. Nitrious oxide transport via diffusion (extracellular to periplasm) (N2Otex)
   Nitrous oxide [extracellular space] <=> Nitrous oxide [periplasm]
   Genes: WP_028765533.1

135. Nicotinic acid transport via diffusion (extracellular to periplasm) (NACtex)
   Nicotinate [extracellular space] <=> Nicotinate [periplasm]
   Genes: WP_028765533.1

136. Sodium transport via diffusion (extracellular to periplasm) (NAtex)
   Sodium [extracellular space] <=> Sodium [periplasm]
   Genes: WP_028762359.1 or WP_028764926.1 or WP_028765533.1

137. Ammonia transport via diffusion (extracellular to periplasm) (NH4tex)
   Ammonium [extracellular space] <=> Ammonium [periplasm]
   Genes: WP_028762359.1 or WP_028764926.1 or WP_028765533.1 (can also be spontaneous)

138. Nickel transport via diffusion (extracellular to periplasm) (NI2tex)
   Nickel [extracellular space] <=> Nickel [periplasm]
   Genes: WP_028762359.1 or WP_028764926.1 or WP_028765533.1

139. NMN transport via diffusion (extracellular to periplasm) (NMNtex)
   NMN [extracellular space] <=> NMN [periplasm]
   Genes: WP_028765533.1

140. Nitrite transport via diffusion (extracellular to periplasm) (NO2tex)
   Nitrite [extracellular space] <=> Nitrite [periplasm]
   Genes: WP_028762359.1 or WP_028764926.1 or WP_028765533.1

141. Nitrate transport via diffusion (extracellular to periplasm) (NO3tex)
   Nitrate [extracellular space] <=> Nitrate [periplasm]
   Genes: WP_028762359.1 or WP_028764926.1 or WP_028765533.1

142. Nitric oxide transport via diffusion (extracellular to periplasm) (NOtex)
   Nitric oxide [extracellular space] <=> Nitric oxide [periplasm]
   Genes: WP_028765533.1

143. Oxygen transport via diffusion (extracellular to periplasm) (O2tex)
   O2 [extracellular space] <=> O2 [periplasm]
   Genes: WP_028765533.1

144. Oxaloacetate transport via diffusion extracellular to periplasm (OAAtex), EC 5.3.2.2
   Oxaloacetate [extracellular space] <=> Oxaloacetate [periplasm]
   Genes: WP_028765145.1 or WP_028765533.1

145. Octanoate transport via diffusion (extracellular to periplasm) (OCTAtex)
   Octanoate (n-C8:0) [extracellular space] <=> Octanoate (n-C8:0) [periplasm]
   Genes: WP_028765533.1

146. Ornithine transport via diffusion (extracellular to periplasm) (ORNtex)
   Ornithine [extracellular space] <=> Ornithine [periplasm]
   Genes: WP_028765533.1

147. Orotate transport via diffusion (extracellular to periplasm) (OROTtex)
   Orotate [extracellular space] <=> Orotate [periplasm]
   Genes: WP_028765533.1

148. Phenethylacetaldehyde transport via diffusion (extracellular to periplasm) (PACALDtex)
   Phenylacetaldehyde [extracellular space] <=> Phenylacetaldehyde [periplasm]
   Genes: WP_028765533.1

149. Phosphate transport via diffusion (extracellular to periplasm) (PItex)
   Phosphate [extracellular space] <=> Phosphate [periplasm]
   Genes: WP_028762359.1 or WP_028764926.1 or WP_028765533.1

150. Propionate transport via diffusion (PPAtex)
   Propionate (n-C3:0) [extracellular space] <=> Propionate (n-C3:0) [periplasm]
   Genes: WP_028762359.1 or WP_028764926.1 or WP_028765533.1

151. 3-phenylpropionate transport via diffusion (extracellular to periplasm) (PPPNtex)
   Phenylpropanoate [extracellular space] <=> Phenylpropanoate [periplasm]
   Genes: WP_028765533.1

152. Phosphonate transport via diffusion (extracellular to periplasm) (PPTtex)
   Phosphonate [extracellular space] <=> Phosphonate [periplasm]
   Genes: WP_028765533.1

153. L-Prolinylglycine transport via diffusion (extracellular to periplasm) (PROGLYtex)
   L-Prolinylglycine [extracellular space] <=> L-Prolinylglycine [periplasm]
   Genes: WP_028765533.1

154. L-proline transport via diffusion (extracellular to periplasm) (PROtex)
   L-Proline [extracellular space] <=> L-Proline [periplasm]
   Genes: WP_028765533.1

155. Putrescine transport via diffusion (extracellular to periplasm) (PTRCtex)
   Putrescine [extracellular space] <=> Putrescine [periplasm]
   Genes: WP_028765533.1

156. Pyruvate transport via diffusion (extracellular to periplasm) (PYRtex)
   Pyruvate [extracellular space] <=> Pyruvate [periplasm]
   Genes: WP_028762359.1 or WP_028764926.1 or WP_028765533.1

157. Quinate transport via diffusion (extracellular to periplasm) (QUIN2tex)
   Quinate [extracellular space] <=> Quinate [periplasm]
   Genes: WP_028765533.1

158. Raffinose transport transport via diffusion extracellular to periplasm (RAFFtex)
   Raffinose [extracellular space] <=> Raffinose [periplasm]
   Genes: WP_028765145.1 or WP_028765533.1

159. Salmochelin SX via diffusion extracellular to periplasm (SALCHSXtex)
   Salmochelin-SX [extracellular space] <=> Salmochelin-SX [periplasm]
   Genes: WP_028765145.1 or WP_028765533.1

160. L-serine transport via diffusion (extracellular to periplasm) (SERtex)
   L-Serine [extracellular space] <=> L-Serine [periplasm]
   Genes: WP_028765533.1

161. Sulfite transport via diffusion (extracellular to periplasm) (SO3tex)
   Sulfite [extracellular space] <=> Sulfite [periplasm]
   Genes: WP_028762359.1 or WP_028764926.1 or WP_028765533.1

162. Sulfate transport via diffusion (extracellular to periplasm) (SO4tex)
   Sulfate [extracellular space] <=> Sulfate [periplasm]
   Genes: WP_028762359.1 or WP_028764926.1 or WP_028765533.1

163. Spermidine transport via diffusion (extracellular to periplasm) (SPMDtex)
   Spermidine [extracellular space] <=> Spermidine [periplasm]
   Genes: WP_028765533.1

164. Succinate transport via diffusion (extracellular to periplasm) (SUCCtex)
   Succinate [extracellular space] <=> Succinate [periplasm]
   Genes: WP_028765533.1

165. Sucrose transport transport via diffusion (extracellular to periplasm) (SUCRtex)
   Sucrose [extracellular space] <=> Sucrose [periplasm]
   Genes: WP_028765533.1

166. Sucrose transport via permease (SUCtpp)
   Sucrose [periplasm] => Sucrose [cytosol]

167. D-tartrate transport via diffusion (extracellular to periplasm) (TARTRDtex)
   D-tartrate [extracellular space] <=> D-tartrate [periplasm]
   Genes: WP_028765533.1

168. Taurine transport via diffusion (extracellular to periplasm) (TAURtex)
   Taurine [extracellular space] <=> Taurine [periplasm]
   Genes: WP_028762359.1 or WP_028764926.1 or WP_028765533.1

169. Thiocyanate transport via diffusion (extracellular to periplasm) (TCYNTtex)
   Thiocyanate [extracellular space] <=> Thiocyanate [periplasm]
   Genes: WP_028765533.1

170. Tetrathionate transport via diffusion extracellular to periplasm (TETtex)
   Tetrathionate [extracellular space] <=> Tetrathionate [periplasm]
   Genes: WP_028765145.1 or WP_028765533.1

171. Thymidine transport via diffusion (extracellular to periplasm) (THMDtex)
   Thymidine [extracellular space] <=> Thymidine [periplasm]
   Genes: WP_028765533.1

172. L-threonine transport via diffusion (extracellular to periplasm) (THRtex)
   L-Threonine [extracellular space] <=> L-Threonine [periplasm]
   Genes: WP_028765533.1

173. Trimethylamine N-oxide transport via diffusion (extracellular to periplasm) (TMAOtex)
   Trimethylamine N-oxide [extracellular space] <=> Trimethylamine N-oxide [periplasm]
   Genes: WP_028765533.1

174. Trimethylamine transport via diffusion (extracellular to periplasm) (TMAtex)
   Trimethylamine [extracellular space] <=> Trimethylamine [periplasm]
   Genes: WP_028765533.1

175. Trehalose transport via diffusion (extracellular to periplasm) (TREtex)
   Trehalose [extracellular space] <=> Trehalose [periplasm]
   Genes: WP_028765533.1

176. L-tryptophan transport via diffusion (extracellular to periplasm) (TRPtex)
   L-Tryptophan [extracellular space] <=> L-Tryptophan [periplasm]
   Genes: WP_028765533.1

177. Thiosulfate transport via diffusion (extracellular to periplasm) (TSULtex)
   Thiosulfate [extracellular space] <=> Thiosulfate [periplasm]
   Genes: WP_028762359.1 or WP_028764926.1 or WP_028765533.1

178. Tetracycline transport via diffusion (extracellular to periplasm) (TTRCYCtex)
   Tetracycline [extracellular space] <=> Tetracycline [periplasm]
   Genes: WP_028765533.1

179. L-tyrosine transport via diffusion (extracellular to periplasm) (TYRtex)
   L-Tyrosine [extracellular space] <=> L-Tyrosine [periplasm]
   Genes: WP_028765533.1

180. UDP-N-acetyl-D-glucosamine transport via diffusion (extracellular to periplasm) (UACGAMtex)
   UDP-N-acetyl-D-glucosamine [extracellular space] <=> UDP-N-acetyl-D-glucosamine [periplasm]
   Genes: WP_028765533.1

181. UDP-N-acetyl-D-galactosamine transport via diffusion (extracellular to periplasm) (UDPACGALtex)
   UDP-N-acetyl-D-galactosamine [extracellular space] <=> UDP-N-acetyl-D-galactosamine [periplasm]
   Genes: WP_028765533.1

182. UDPgalactose transport via diffusion (extracellular to periplasm) (UDPGALtex)
   UDPgalactose [extracellular space] <=> UDPgalactose [periplasm]
   Genes: WP_028765533.1

183. UDP-D-glucuronate transport via diffusion (extracellular to periplasm) (UDPGLCURtex)
   UDP-D-glucuronate [extracellular space] <=> UDP-D-glucuronate [periplasm]
   Genes: WP_028765533.1

184. UDPglucose transport via diffusion (extracellular to periplasm) (UDPGtex)
   UDPglucose [extracellular space] <=> UDPglucose [periplasm]
   Genes: WP_028765533.1

185. UMP transport via diffusion (extracellular to periplasm) (UMPtex)
   UMP [extracellular space] <=> UMP [periplasm]
   Genes: WP_028765533.1

186. Urea transport via diffusion (extracellular to periplasm) (UREAtex)
   Urea [extracellular space] <=> Urea [periplasm]
   Genes: WP_028765533.1

187. L-valine transport via diffusion (extracellular to periplasm) (VALtex)
   L-Valine [extracellular space] <=> L-Valine [periplasm]
   Genes: WP_028762359.1 or WP_028764926.1 or WP_028765533.1

188. Xanthine transport via diffusion (extracellular to periplasm) (XANtex)
   Xanthine [extracellular space] <=> Xanthine [periplasm]
   Genes: WP_028765533.1

189. XMP transport via diffusion (extracellular to periplasm) (XMPtex)
   Xanthosine 5'-phosphate [extracellular space] <=> Xanthosine 5'-phosphate [periplasm]
   Genes: WP_028765533.1

190. Xanthosine transport via diffusion (extracellular to periplasm) (XTSNtex)
   Xanthosine [extracellular space] <=> Xanthosine [periplasm]
   Genes: WP_028765533.1

191. Zinc (Zn+2) transport via diffusion (extracellular to periplasm) (Zn2tex)
   Zinc [extracellular space] <=> Zinc [periplasm]
   Genes: WP_028762359.1 or WP_028764926.1 or WP_028765533.1

Genes: WP_028765533.1, WP_028765145.1, WP_028762359.1, WP_028764926.1, WP_028762778.1